Transport, Outer Membrane Porin in Azohydromonas australica DSM 1124
Subsystem of EMBL GEMs Azohydromonas australica DSM 1124, a genome-scale metabolic model of Azohydromonas australica DSM 1124. It holds 91 reactions and 4 genes.
The model file names no subsystems; reactions are grouped by the subsystem or pathway that their identifiers have in BiGG, VMH, KEGG or MetaCyc, so a group may be only a fragment of its pathway.

reaction | equation | compartment | EC | gene rule | PMID
3 hydroxyphenylacetic acid transport via diffusion extracellular to periplasm | 3 Hydroxyphenylacetic acid [extracellular space] <-> 3 Hydroxyphenylacetic acid [periplasm] | several | - | - | -
LalaDgluMdap (tripeptide) transport via diffusion (extracellular to periplasm) | L-alanine-D-glutamate-meso-2,6-diaminoheptanedioate [extracellular space] <-> L-alanine-D-glutamate-meso-2,6-diaminoheptanedioate [periplasm] | several | - | - | -
Acetate transport via diffusion (extracellular to periplasm) | Acetate [extracellular space] <-> Acetate [periplasm] | several | - | WP_029000278.1 | -
Adenine transport via diffusion (extracellular to periplasm) | Adenine [extracellular space] <-> Adenine [periplasm] | several | - | - | -
Agmatine transport via diffusion (extracellular to periplasm) | Agmatine [extracellular space] <-> Agmatine [periplasm] | several | - | - | -
Allantoin transport via diffusion (extracellular to periplasm) | Allantoin [extracellular space] <-> Allantoin [periplasm] | several | - | - | -
AMP transport via diffusion (extracellular to periplasm) | AMP [extracellular space] <-> AMP [periplasm] | several | - | - | -
L-arabinose transport via diffusion (extracellular to periplasm) | L-Arabinose [extracellular space] <-> L-Arabinose [periplasm] | several | - | - | -
L-asparagine transport via diffusion (extracellular to periplasm) | L-Asparagine [extracellular space] <-> L-Asparagine [periplasm] | several | - | - | -
Arsenite transport via diffusion (extracellular to periplasm) | Arsenite [extracellular space] <-> Arsenite [periplasm] | several | - | - | -
Butanesulfonate transport via diffusion (extracellular to periplasm) | Butanesulfonate [extracellular space] <-> Butanesulfonate [periplasm] | several | - | WP_029000278.1 | -
Butyrate transport via diffusion (extracellular to periplasm) | Butyrate (n-C4:0) [extracellular space] <-> Butyrate (n-C4:0) [periplasm] | several | - | WP_029000278.1 | -
Calcium (Ca+2) transport via diffusion (extracellular to periplasm) | Calcium [extracellular space] <-> Calcium [periplasm] | several | 3.6.3.8 | WP_029000278.1 | -
Cadmium (Cd+2) transport via diffusion (extracellular to periplasm) | Cadmium [extracellular space] <-> Cadmium [periplasm] | several | - | WP_029000278.1 | -
Chloride (Cl-1) transport via diffusion (extracellular to periplasm) | Chloride [extracellular space] <-> Chloride [periplasm] | several | - | WP_029000278.1 | -
CMP transport via diffusion (extracellular to periplasm) | CMP [extracellular space] <-> CMP [periplasm] | several | - | - | -
CO2 transport via diffusion (extracellular to periplasm) | CO2 [extracellular space] <-> CO2 [periplasm] | several | - | WP_029000278.1 | -
Cobalt (Co+2) transport via diffusion (extracellular to periplasm) | Co2+ [extracellular space] <-> Co2+ [periplasm] | several | - | WP_029000278.1 | -
Copper (Cu+2) transport via diffusion (extracellular to periplasm) | Cu2+ [extracellular space] <-> Cu2+ [periplasm] | several | - | WP_029000278.1 | -
Copper (Cu+1) transport via diffusion (extracellular to periplasm) | Cu+ [extracellular space] <-> Cu+ [periplasm] | several | - | WP_029000278.1 | -
L-cysteine transport via diffusion (extracellular to periplasm) | L-Cysteine [extracellular space] <-> L-Cysteine [periplasm] | several | - | - | -
DAMP transport via diffusion (extracellular to periplasm) | DAMP [extracellular space] <-> DAMP [periplasm] | several | - | - | -
Decanoate transport via diffusion (extracellular to periplasm) | Decanoate (n-C10:0) [extracellular space] <-> Decanoate (n-C10:0) [periplasm] | several | - | - | -
DCMP transport via diffusion (extracellular to periplasm) | DCMP [extracellular space] <-> DCMP [periplasm] | several | - | - | -
DGMP transport via diffusion (extracellular to periplasm) | DGMP [extracellular space] <-> DGMP [periplasm] | several | - | - | -
Deoxyguanosine transport via diffusion (extracellular to periplasm) | Deoxyguanosine [extracellular space] <-> Deoxyguanosine [periplasm] | several | - | - | -
D-lactate transport via diffusion (extracellular to periplasm) | D-Lactate [extracellular space] <-> D-Lactate [periplasm] | several | - | - | -
DTMP transport via diffusion (extracellular to periplasm) | DTMP [extracellular space] <-> DTMP [periplasm] | several | - | - | -
Ethanesulfonate transport via diffusion (extracellular to periplasm) | Ethanesulfonate [extracellular space] <-> Ethanesulfonate [periplasm] | several | - | WP_029000278.1 | -
Ethanol transport via diffusion (extracellular to periplasm) | Ethanol [extracellular space] <-> Ethanol [periplasm] | several | - | WP_029000278.1 | -
Iron (II) transport via diffusion (extracellular to periplasm) | Fe2+ [extracellular space] <-> Fe2+ [periplasm] | several | - | WP_029000278.1 | -
Iron (III) transport via diffusion (extracellular to periplasm) | Fe3+ [extracellular space] <-> Fe3+ [periplasm] | several | - | WP_029000278.1 | -
Formate transport via diffusion (extracellular to periplasm) | Formate [extracellular space] <-> Formate [periplasm] | several | - | WP_029000278.1 | -
D-fructose transport via diffusion (extracellular to periplasm) | D-Fructose [extracellular space] <-> D-Fructose [periplasm] | several | - | - | -
Fumarate transport via diffusion (extracellular to periplasm) | Fumarate [extracellular space] <-> Fumarate [periplasm] | several | - | - | -
Glycero-3-phosphoethanolamine transport via diffusion (extracellular to periplasm) | Sn-Glycero-3-phosphoethanolamine [extracellular space] <-> Sn-Glycero-3-phosphoethanolamine [periplasm] | several | - | - | -
Glycerophoglycerol transport via diffusion (extracellular to periplasm) | Glycerophosphoglycerol [extracellular space] <-> Glycerophosphoglycerol [periplasm] | several | - | - | -
D-galacturonate transport via diffusion (extracellular to periplasm) | D-Galacturonate [extracellular space] <-> D-Galacturonate [periplasm] | several | - | WP_029000278.1 | -
Glucose transport via diffusion (extracellular to periplasm) | D-Glucose [extracellular space] <-> D-Glucose [periplasm] | several | - | WP_084150922.1 or WP_084151313.1 | -
D-glucuronat transport via diffusion (extracellular to periplasm) | D-Glucuronate [extracellular space] <-> D-Glucuronate [periplasm] | several | - | WP_029000278.1 | -
Glycerol transport via diffusion (extracellular to periplasm) | Glycerol [extracellular space] <-> Glycerol [periplasm] | several | - | WP_029000278.1 | -
GMP transport via diffusion (extracellular to periplasm) | GMP [extracellular space] <-> GMP [periplasm] | several | - | - | -
Guanosine transport via diffusion (extracellular to periplasm) | Guanosine [extracellular space] <-> Guanosine [periplasm] | several | - | - | -
H2O transport via diffusion (extracellular to periplasm) | H2O [extracellular space] <-> H2O [periplasm] | several | - | WP_028999280.1 or WP_029000278.1 (can also be spontaneous) | -
Hydrogen transport via diffusion (extracellular to periplasm) | H2 [extracellular space] <-> H2 [periplasm] | several | - | WP_029000278.1 | -
Proton transport via diffusion (extracellular to periplasm) | H+ [extracellular space] <-> H+ [periplasm] | several | - | WP_029000278.1 | -
Hypoxanthine transport via diffusion (extracellular to periplasm) | Hypoxanthine [extracellular space] <-> Hypoxanthine [periplasm] | several | - | WP_029000278.1 | -
L-isoleucine transport via diffusion (extracellular to periplasm) | L-Isoleucine [extracellular space] <-> L-Isoleucine [periplasm] | several | - | WP_029000278.1 | -
IMP transport via diffusion (extracellular to periplasm) | IMP [extracellular space] <-> IMP [periplasm] | several | - | - | -
Isethionate transport via diffusion (extracellular to periplasm) | Isethionic acid [extracellular space] <-> Isethionic acid [periplasm] | several | - | WP_029000278.1 | -
Potassium transport via diffusion (extracellular to periplasm) | Potassium [extracellular space] <-> Potassium [periplasm] | several | - | WP_029000278.1 | -
L-leucine transport via diffusion (extracellular to periplasm) | L-Leucine [extracellular space] <-> L-Leucine [periplasm] | several | - | WP_029000278.1 | -
L-lactate transport via diffusion (extracellular to periplasm) | L-Lactate [extracellular space] <-> L-Lactate [periplasm] | several | - | - | -
L-lysine transport via diffusion (extracellular to periplasm) | L-Lysine [extracellular space] <-> L-Lysine [periplasm] | several | - | WP_029000278.1 | -
D-Malate transport via diffusion (extracellular to periplasm) | D-Malate [extracellular space] <-> D-Malate [periplasm] | several | - | - | -
Malate transport via diffusion (extracellular to periplasm) | L-Malate [extracellular space] <-> L-Malate [periplasm] | several | - | - | -
Methanol transport via diffusion (extracellular to periplasm) | Methanol [extracellular space] <-> Methanol [periplasm] | several | - | WP_029000278.1 | -
Magnesium (Mg+2) transport via diffusion (extracellular to periplasm) | Magnesium [extracellular space] <-> Magnesium [periplasm] | several | - | WP_029000278.1 | -
Manganese (Mn+2) transport via diffusion (extracellular to periplasm) | Mn2+ [extracellular space] <-> Mn2+ [periplasm] | several | - | WP_029000278.1 | -
Molybdate transport via diffusion (extracellular to periplasm) | Molybdate [extracellular space] <-> Molybdate [periplasm] | several | - | WP_029000278.1 | -
Methanesulfonate transport via diffusion (extracellular to periplasm) | Methanesulfonate [extracellular space] <-> Methanesulfonate [periplasm] | several | - | WP_029000278.1 | -
Sodium transport via diffusion (extracellular to periplasm) | Sodium [extracellular space] <-> Sodium [periplasm] | several | - | WP_029000278.1 | -
Ammonia transport via diffusion (extracellular to periplasm) | Ammonium [extracellular space] <-> Ammonium [periplasm] | several | - | WP_029000278.1 (can also be spontaneous) | -
Nickel transport via diffusion (extracellular to periplasm) | Nickel [extracellular space] <-> Nickel [periplasm] | several | - | WP_029000278.1 | -
Nitrite transport via diffusion (extracellular to periplasm) | Nitrite [extracellular space] <-> Nitrite [periplasm] | several | - | WP_029000278.1 | -
Nitrate transport via diffusion (extracellular to periplasm) | Nitrate [extracellular space] <-> Nitrate [periplasm] | several | - | WP_029000278.1 | -
Oxaloacetate transport via diffusion extracellular to periplasm | Oxaloacetate [extracellular space] <-> Oxaloacetate [periplasm] | several | 5.3.2.2 | - | -
Octanoate transport via diffusion (extracellular to periplasm) | Octanoate (n-C8:0) [extracellular space] <-> Octanoate (n-C8:0) [periplasm] | several | - | - | -
Orotate transport via diffusion (extracellular to periplasm) | Orotate [extracellular space] <-> Orotate [periplasm] | several | - | - | -
L-phenylalanine transport via diffusion (extracellular to periplasm) | L-Phenylalanine [extracellular space] <-> L-Phenylalanine [periplasm] | several | - | - | -
Phosphate transport via diffusion (extracellular to periplasm) | Phosphate [extracellular space] <-> Phosphate [periplasm] | several | - | WP_029000278.1 | -
Propionate transport via diffusion | Propionate (n-C3:0) [extracellular space] <-> Propionate (n-C3:0) [periplasm] | several | - | WP_029000278.1 | -
L-Prolinylglycine transport via diffusion (extracellular to periplasm) | L-Prolinylglycine [extracellular space] <-> L-Prolinylglycine [periplasm] | several | - | - | -
Pyruvate transport via diffusion (extracellular to periplasm) | Pyruvate [extracellular space] <-> Pyruvate [periplasm] | several | - | WP_029000278.1 | -
Ribose transport via diffusion (extracellular to periplasm) | D-Ribose [extracellular space] <-> D-Ribose [periplasm] | several | - | - | -
Shikimate transport via diffusion (extracellular to periplasm) | Shikimate [extracellular space] <-> Shikimate [periplasm] | several | - | - | -
Sulfite transport via diffusion (extracellular to periplasm) | Sulfite [extracellular space] <-> Sulfite [periplasm] | several | - | WP_029000278.1 | -
Sulfate transport via diffusion (extracellular to periplasm) | Sulfate [extracellular space] <-> Sulfate [periplasm] | several | - | WP_029000278.1 | -
Spermidine transport via diffusion (extracellular to periplasm) | Spermidine [extracellular space] <-> Spermidine [periplasm] | several | - | - | -
Sulfoaceate transport via diffusion (extracellular to periplasm) | Sulfoacetate [extracellular space] <-> Sulfoacetate [periplasm] | several | - | WP_029000278.1 | -
D-tartrate transport via diffusion (extracellular to periplasm) | D-tartrate [extracellular space] <-> D-tartrate [periplasm] | several | - | - | -
Taurine transport via diffusion (extracellular to periplasm) | Taurine [extracellular space] <-> Taurine [periplasm] | several | - | WP_029000278.1 | -
Thymidine transport via diffusion (extracellular to periplasm) | Thymidine [extracellular space] <-> Thymidine [periplasm] | several | - | - | -
L-threonine transport via diffusion (extracellular to periplasm) | L-Threonine [extracellular space] <-> L-Threonine [periplasm] | several | - | - | -
Thiosulfate transport via diffusion (extracellular to periplasm) | Thiosulfate [extracellular space] <-> Thiosulfate [periplasm] | several | - | WP_029000278.1 | -
UMP transport via diffusion (extracellular to periplasm) | UMP [extracellular space] <-> UMP [periplasm] | several | - | - | -
Uracil transport via diffusion (extracellular to periplasm) | Uracil [extracellular space] <-> Uracil [periplasm] | several | - | - | -
Urea transport via diffusion (extracellular to periplasm) | Urea [extracellular space] <-> Urea [periplasm] | several | - | - | -
L-valine transport via diffusion (extracellular to periplasm) | L-Valine [extracellular space] <-> L-Valine [periplasm] | several | - | WP_029000278.1 | -
XMP transport via diffusion (extracellular to periplasm) | Xanthosine 5'-phosphate [extracellular space] <-> Xanthosine 5'-phosphate [periplasm] | several | - | - | -
Zinc (Zn+2) transport via diffusion (extracellular to periplasm) | Zinc [extracellular space] <-> Zinc [periplasm] | several | - | WP_029000278.1 | -